5-phospho-alpha-D-ribose 1-diphosphate biosynthesis in Methanothermobacter defluvii

Class: Metabolic intermediate biosynthesis. Proteins placed by automatic annotation (unreviewed entries).

Sub-pathway: 5-phospho-alpha-D-ribose 1-diphosphate from D-ribose 5-phosphate (route I)
Step 1 of 1: ribose-phosphate diphosphokinase (EC 2.7.6.1). Genes: prs (C7452_0596, A0A371NF42)
  D-ribose 5-phosphate + ATP = 5-phospho-alpha-D-ribose 1-diphosphate + AMP + H(+) [RHEA:15609]
